One subsystem of EMBL GEMs Pseudorhodobacter wandonensis KCTC 23672, a genome-scale metabolic model of Pseudorhodobacter wandonensis KCTC 23672: 5 reactions and 3 genes.
The model file names no subsystems; reactions are grouped by the subsystem or pathway that their identifiers have in BiGG, VMH, KEGG or MetaCyc, so a group may be only a fragment of its pathway.

1. Adenosine 5'-phosphosulfate reductase;, EC 1.8.4.10
   Adenosine 5'-phosphosulfate + Reduced thioredoxin → AMP + 2 H+ + Sulfite + Oxidized thioredoxin  (cytosol)
   Genes: WP_050522237.1

2. Sulfite reductase (NADPH2), EC 1.8.1.2
   5 H+ + 3 Nicotinamide adenine dinucleotide phosphate - reduced + Sulfite → 3 H2O + Hydrogen sulfide + 3 Nicotinamide adenine dinucleotide phosphate  (cytosol)

3. FMNH2 dependent monooxygenase
   Reduced FMN + O2 + Taurine → Aminoacetaldehyde + FMN + H+ + H2O + Sulfite  (cytosol)
   Genes: WP_050522186.1

4. Aminoacetaldehyde oxidation
   Aminoacetaldehyde + H2O + Nicotinamide adenine dinucleotide → Glycine + 2 H+ + Nicotinamide adenine dinucleotide - reduced  (cytosol)
   Genes: WP_050521897.1

5. Metanesulfonate reductase  NADPH2, EC 1.8.2.2
   3 H2O + 3 Nicotinamide adenine dinucleotide phosphate + Methanethiol ⇌ 4 H+ + Methanesulfonate + 3 Nicotinamide adenine dinucleotide phosphate - reduced  (cytosol)

Subsystem: Sulfur metabolism